Organism: Catalinimonas alkaloidigena. Proteins placed by automatic annotation (unreviewed entries).

Sub-pathway: D-alanine from L-alanine
Step 1 of 1: alanine racemase (EC 5.1.1.1). Genes: SAMN05421823_11042 (A0A1G9Q561)
  L-alanine = D-alanine [RHEA:20249]

Pathway: D-alanine biosynthesis (amino-acid biosynthesis) in Catalinimonas alkaloidigena.
